Acetyl-CoA biosynthesis in Comamonas terrigena

Class: Metabolic intermediate biosynthesis. Proteins placed by automatic annotation (unreviewed entries).

Sub-pathway: acetyl-CoA from acetate
Step 1 of 2: acetate kinase (EC 2.7.2.1). Genes: ackA (CRM82_00695, A0A2A7UPZ0)
  acetate + ATP = acetyl phosphate + ADP [RHEA:11352]
